Organism: Albidovulum aquaemixtae. Proteins placed by automatic annotation (unreviewed entries).

Sub-pathway: D-ribose 5-phosphate from beta-D-ribopyranose
Step 2 of 2: ribokinase (EC 2.7.1.15). Genes: rbsK (DEA8626_02626, A0A2R8BJS0)
  D-ribose + ATP = D-ribose 5-phosphate + ADP + H(+) [RHEA:13697]

Pathway: D-ribose degradation (carbohydrate metabolism) in Albidovulum aquaemixtae.
